Pathway: Xylene degradation - Paracoccus sanguinis
KEGG pathway psan00622
Organism: Paracoccus sanguinis (Prokaryotes > Bacteria > Alphaproteobacteria > Paracoccus)
The steps and any description are KEGG's general ones. This genome's genes are matched to them by orthology.
Class: Metabolism > Xenobiotics biodegradation and metabolism

Benzoate degradation, benzoate => catechol / methylbenzoate => methylcatechol (module M00551, partly present):
1. Benzoate => (1R,6S)-1,6-Dihydroxycyclohexa-2,4-diene-1-carboxylate. Benzoate + NADH + H+ + Oxygen <=> (1R,6S)-1,6-Dihydroxycyclohexa-2,4-diene-1-carboxylate + NAD+ (R05621, EC 1.14.12.10). Catalysed by benzoate/toluate 1,2-dioxygenase subunit beta: benB (HGN31_00285); benzoate/toluate 1,2-dioxygenase reductase component: HGN31_00290.
2. (1R,6S)-1,6-Dihydroxycyclohexa-2,4-diene-1-carboxylate => Catechol. (1R,6S)-1,6-Dihydroxycyclohexa-2,4-diene-1-carboxylate + NAD+ <=> Catechol + NADH + CO2 + H+ (R00813, EC 1.3.1.25). Catalysed by dihydroxycyclohexadiene carboxylate dehydrogenase: HGN31_00295.
3. New starting compound: Toluate => cis-1,2-Dihydroxy-4-methylcyclohexa-3,5-diene-1-carboxylate. Toluate + Oxygen + NADH + H+ <=> cis-1,2-Dihydroxy-4-methylcyclohexa-3,5-diene-1-carboxylate + NAD+ (R05290, EC 1.14.12.-). Catalysed by benzoate/toluate 1,2-dioxygenase subunit beta: benB; benzoate/toluate 1,2-dioxygenase reductase component: HGN31_00290.
4. cis-1,2-Dihydroxy-4-methylcyclohexa-3,5-diene-1-carboxylate => 4-Methylcatechol. cis-1,2-Dihydroxy-4-methylcyclohexa-3,5-diene-1-carboxylate + NAD+ <=> 4-Methylcatechol + CO2 + NADH + H+ (R05292, EC 1.3.1.67). Catalysed by dihydroxycyclohexadiene carboxylate dehydrogenase: HGN31_00295.
5. New starting compound: o-Toluate => 1,2-Dihydroxy-6-methylcyclohexa-3,5-dienecarboxylate. o-Toluate + Oxygen + NADH + H+ <=> 1,2-Dihydroxy-6-methylcyclohexa-3,5-dienecarboxylate + NAD+ (R05428, EC 1.14.12.-). Catalysed by benzoate/toluate 1,2-dioxygenase subunit beta: benB; benzoate/toluate 1,2-dioxygenase reductase component: HGN31_00290.
6. 1,2-Dihydroxy-6-methylcyclohexa-3,5-dienecarboxylate => 2,3-Dihydroxytoluene. 1,2-Dihydroxy-6-methylcyclohexa-3,5-dienecarboxylate + NAD+ <=> 2,3-Dihydroxytoluene + NADH + CO2 + H+ (R05314, EC 1.3.1.68). Catalysed by dihydroxycyclohexadiene carboxylate dehydrogenase: HGN31_00295.
7. New starting compound: m-Methylbenzoate => 1,6-Dihydroxy-5-methylcyclohexa-2,4-dienecarboxylate. m-Methylbenzoate + NADH + Oxygen + H+ <=> 1,6-Dihydroxy-5-methylcyclohexa-2,4-dienecarboxylate + NAD+ (R05665, EC 1.14.12.-). Catalysed by benzoate/toluate 1,2-dioxygenase subunit beta: benB; benzoate/toluate 1,2-dioxygenase reductase component: HGN31_00290.
8. 1,6-Dihydroxy-5-methylcyclohexa-2,4-dienecarboxylate => 2,3-Dihydroxytoluene. 1,6-Dihydroxy-5-methylcyclohexa-2,4-dienecarboxylate + NAD+ <=> 2,3-Dihydroxytoluene + CO2 + NADH + H+ (R05309, EC 1.3.1.-). Catalysed by dihydroxycyclohexadiene carboxylate dehydrogenase: HGN31_00295.

Further reactions:
* 4-Methylcatechol => 2-Hydroxy-5-methyl-cis,cis-muconic semialdehyde. 4-Methylcatechol + Oxygen <=> 2-Hydroxy-5-methyl-cis,cis-muconic semialdehyde (R05295, EC 1.13.11.2). Catalysed by catechol 2,3-dioxygenase: HGN31_01115.
* Toluate => cis-1,2-Dihydroxy-4-methylcyclohexa-3,5-diene-1-carboxylate. Toluate + Oxygen + NADPH + H+ <=> cis-1,2-Dihydroxy-4-methylcyclohexa-3,5-diene-1-carboxylate + NADP+ (R05291, EC 1.14.12.-). Catalysed by benzoate/toluate 1,2-dioxygenase subunit beta: benB; benzoate/toluate 1,2-dioxygenase reductase component: HGN31_00290.
* cis-1,2-Dihydroxy-4-methylcyclohexa-3,5-diene-1-carboxylate => 4-Methylcatechol. cis-1,2-Dihydroxy-4-methylcyclohexa-3,5-diene-1-carboxylate + NADP+ <=> 4-Methylcatechol + CO2 + NADPH + H+ (R05293, EC 1.3.1.67). Catalysed by dihydroxycyclohexadiene carboxylate dehydrogenase: HGN31_00295.
* 2,3-Dihydroxytoluene => 2-Hydroxy-6-keto-2,4-heptadienoate. 2,3-Dihydroxytoluene + Oxygen <=> 2-Hydroxy-6-keto-2,4-heptadienoate (R04089, EC 1.13.11.2). Catalysed by catechol 2,3-dioxygenase: HGN31_01115.
